Organism: Brachypodium distachyon. Proteins placed by automatic annotation (unreviewed entries).

Sub-pathway: CDP-diacylglycerol from sn-glycerol 3-phosphate
Step 1 of 3: glycerol-3-phosphate 1-O-acyltransferase (EC 2.3.1.15). Genes: LOC100836787 (I1I6G2)
  sn-glycerol 3-phosphate + an acyl-CoA = a 1-acyl-sn-glycero-3-phosphate + CoA [RHEA:15325]
Step 2 of 3: 1-acylglycerol-3-phosphate O-acyltransferase (EC 2.3.1.51). Genes: LOC100822952 (I1HHX2), LOC100825849 (I1II20), LOC100846237 (I1IJZ9)
  a 1-acyl-sn-glycero-3-phosphate + an acyl-CoA = a 1,2-diacyl-sn-glycero-3-phosphate + CoA [RHEA:19709]
Step 3 of 3: phosphatidate cytidylyltransferase (EC 2.7.7.41). Genes: LOC100836536 (I1GM18), LOC100822030 (I1HRS2), LOC100838812 (I1HWS1)
  a 1,2-diacyl-sn-glycero-3-phosphate + CTP + H(+) = a CDP-1,2-diacyl-sn-glycerol + diphosphate [RHEA:16229]

Not placed at a step:
Other members. Genes: LOC100828015 (I1IL66)

Pathway: CDP-diacylglycerol biosynthesis (phospholipid metabolism) in Brachypodium distachyon.
